# Redox homeostasis > thiol-based redox regulation > thioredoxin activities > plastidial thioredoxin (CDSP32)

Organism: Glycine max
Source: MapMan bin assignment (PLAZA 5.0)

Genes assigned to this bin (1):
- LOC100814030 (thioredoxin-like protein CDSP32, chloroplastic)

Identifier: 10.4.3.10
Parent bin: Redox homeostasis > thiol-based redox regulation > thioredoxin activities
